Organism: Rhodopirellula europaea 6C. Proteins placed by automatic annotation (unreviewed entries).

Sub-pathway: UDP-alpha-D-glucuronate from UDP-alpha-D-glucose
Step 1 of 1: UDP-glucose 6-dehydrogenase (EC 1.1.1.22). Genes: RE6C_00186 (M2BBP0)
  UDP-alpha-D-glucose + 2 NAD(+) + H2O = UDP-alpha-D-glucuronate + 2 NADH + 3 H(+) [RHEA:23596]

Pathway: UDP-alpha-D-glucuronate biosynthesis (nucleotide-sugar biosynthesis) in Rhodopirellula europaea 6C.
